# Alanine, aspartate and glutamate metabolism - Paraburkholderia xenovorans LB400
KEGG pathway bxe00250
Organism: Paraburkholderia xenovorans LB400 (Prokaryotes > Bacteria > Betaproteobacteria > Paraburkholderia)
Derived from the reference map by orthology, which does not show that the pathway is active here.
Class: Metabolism > Amino acid metabolism

GABA (gamma-Aminobutyrate) shunt (module M00027, complete in this genome)
Step 1: L-Glutamate => 4-Aminobutanoate. L-Glutamate <=> 4-Aminobutanoate + CO2 (R00261, EC 4.1.1.15). Catalysed by glutamate decarboxylase: Bxe_A3826, Bxe_C0551.
Step 2: 4-Aminobutanoate <=> Succinate semialdehyde. 4-Aminobutanoate + 2-Oxoglutarate <=> Succinate semialdehyde + L-Glutamate (R01648, EC 2.6.1.19). Catalysed by 4-aminobutyrate aminotransferase: Bxe_B0834, Bxe_B1978.
Step 3: Succinate semialdehyde => Succinate. Succinate semialdehyde + NAD+ + H2O <=> Succinate + NADH + H+ (R00713, EC 1.2.1.16). Catalysed by succinate-semialdehyde dehydrogenase / glutarate-semialdehyde dehydrogenase: Bxe_A2060, Bxe_B0833, Bxe_B1485, Bxe_B1976, Bxe_B2363, Bxe_B2498, Bxe_C0300, Bxe_C0523, Bxe_C0666, Bxe_C0768. Alternatively: Succinate semialdehyde + NADP+ + H2O <=> Succinate + NADPH + H+ (R00714, EC 1.2.1.16, 1.2.1.79). Catalysed by succinate-semialdehyde dehydrogenase / glutarate-semialdehyde dehydrogenase: Bxe_A2060, Bxe_B0833, Bxe_B1485, Bxe_B1976, Bxe_B2363, Bxe_B2498, Bxe_C0300, Bxe_C0523, Bxe_C0666, Bxe_C0768.

Further reactions
- L-Glutamate <=> Ammonia + 2-Oxoglutarate. L-Glutamate + NAD+ + H2O <=> 2-Oxoglutarate + Ammonia + NADH + H+ (R00243, EC 1.4.1.2, 1.4.1.3). Catalysed by glutamate dehydrogenase (NAD(P)+): Bxe_A0596; glutamate dehydrogenase: Bxe_B0842.
- L-Glutamate <=> Ammonia + 2-Oxoglutarate. L-Glutamate + NADP+ + H2O <=> 2-Oxoglutarate + Ammonia + NADPH + H+ (R00248, EC 1.4.1.13, 1.4.1.3). Catalysed by glutamate dehydrogenase (NAD(P)+): Bxe_A0596; glutamate synthase (NADPH) large chain: Bxe_A0365; glutamate synthase (NADPH) small chain: Bxe_A0366.
- L-Glutamine + 2-Oxoglutarate => L-Glutamate. 2 L-Glutamate + NADP+ <=> L-Glutamine + 2-Oxoglutarate + NADPH + H+ (R00114, EC 1.4.1.13). Catalysed by glutamate synthase (NADPH) large chain: Bxe_A0365; glutamate synthase (NADPH) small chain: Bxe_A0366.
- L-Glutamate => L-Glutamine. ATP + L-Glutamate + Ammonia <=> ADP + Orthophosphate + L-Glutamine (R00253, EC 6.3.1.2). Catalysed by glutamine synthetase: Bxe_A1522, Bxe_B0942.
- L-Glutamine => Ammonia + L-Glutamate. L-Glutamine + H2O <=> L-Glutamate + Ammonia (R00256, EC 3.5.1.2, 3.5.1.38, 6.3.5.5). Catalysed by glutaminase: Bxe_B1127; carbamoyl-phosphate synthase large subunit: Bxe_A1257; carbamoyl-phosphate synthase small subunit: Bxe_A1256; glutamin-(asparagin-)ase: Bxe_B2492.
- L-Glutamine => Carbamoyl phosphate. 2 ATP + L-Glutamine + HCO3- + H2O <=> 2 ADP + Orthophosphate + L-Glutamate + Carbamoyl phosphate (R00575, EC 6.3.5.5). Catalysed by carbamoyl-phosphate synthase large subunit: Bxe_A1257; carbamoyl-phosphate synthase small subunit: Bxe_A1256.
- L-Glutamine => D-Glucosamine 6-phosphate. L-Glutamine + D-Fructose 6-phosphate <=> L-Glutamate + D-Glucosamine 6-phosphate (R00768, EC 2.6.1.16). Catalysed by glutamine---fructose-6-phosphate transaminase (isomerizing): Bxe_A0208, Bxe_A4154.
- L-Glutamine => 5-Phosphoribosylamine. 5-Phosphoribosylamine + Diphosphate + L-Glutamate <=> L-Glutamine + 5-Phospho-alpha-D-ribose 1-diphosphate + H2O (R01072, EC 2.4.2.14). Catalysed by amidophosphoribosyltransferase: Bxe_B2874.
- (S)-1-Pyrroline-5-carboxylate <=> L-Glutamate. (S)-1-Pyrroline-5-carboxylate + NAD+ + 2 H2O <=> L-Glutamate + NADH + H+ (R00707, EC 1.2.1.88). Catalysed by RHH-type transcriptional regulator, proline utilization regulon repressor / proline dehydrogenase / delta 1-pyrroline-5-carboxylate dehydrogenase: Bxe_A0049.
- (S)-1-Pyrroline-5-carboxylate <=> L-Glutamate. (S)-1-Pyrroline-5-carboxylate + NADP+ + 2 H2O <=> L-Glutamate + NADPH + H+ (R00708, EC 1.2.1.88). Catalysed by RHH-type transcriptional regulator, proline utilization regulon repressor / proline dehydrogenase / delta 1-pyrroline-5-carboxylate dehydrogenase: Bxe_A0049.
- L-Alanine <=> Pyruvate. L-Alanine + 2-Oxoglutarate <=> Pyruvate + L-Glutamate (R00258, EC 2.6.1.2). Catalysed by alanine-synthesizing transaminase: Bxe_A2382.
- L-Alanine => Pyruvate. L-Alanine + Glyoxylate <=> Pyruvate + Glycine (R00369, EC 2.6.1.44). Catalysed by alanine-glyoxylate transaminase / serine-glyoxylate transaminase / serine-pyruvate transaminase: Bxe_B3001.
- L-Aspartate => Oxaloacetate. L-Aspartate + H2O + Oxygen <=> Oxaloacetate + Ammonia + Hydrogen peroxide (R00357, EC 1.4.3.16). Catalysed by L-aspartate oxidase: Bxe_A0815.
- L-Aspartate => L-Alanine. L-Aspartate <=> L-Alanine + CO2 (R00397, EC 4.1.1.12). Catalysed by aspartate 4-decarboxylase: Bxe_A3891.
- L-Asparagine => L-Aspartate. L-Asparagine + H2O <=> L-Aspartate + Ammonia (R00485, EC 3.5.1.1, 3.5.1.38). Catalysed by L-asparaginase: Bxe_A2464; glutamin-(asparagin-)ase: Bxe_B2492; L-asparaginase / beta-aspartyl-peptidase: Bxe_A0834.
- L-Aspartate <=> D-Aspartate (R00491, EC 5.1.1.13). Catalysed by aspartate racemase: Bxe_A3003.
- L-Aspartate => N6-(1,2-Dicarboxyethyl)-AMP. GTP + IMP + L-Aspartate <=> GDP + Orthophosphate + N6-(1,2-Dicarboxyethyl)-AMP (R01135, EC 6.3.4.4). Catalysed by adenylosuccinate synthase: Bxe_A1606.
- N6-(1,2-Dicarboxyethyl)-AMP => Fumarate. N6-(1,2-Dicarboxyethyl)-AMP <=> Fumarate + AMP (R01083, EC 4.3.2.2). Catalysed by adenylosuccinate lyase: Bxe_A0593.
- L-Aspartate => N-Carbamoyl-L-aspartate. Carbamoyl phosphate + L-Aspartate <=> Orthophosphate + N-Carbamoyl-L-aspartate (R01397, EC 2.1.3.2). Catalysed by aspartate carbamoyltransferase catalytic subunit: Bxe_A3808, Bxe_B2108.
- L-Aspartate => N-(L-Arginino)succinate. ATP + L-Citrulline + L-Aspartate <=> AMP + Diphosphate + N-(L-Arginino)succinate (R01954, EC 6.3.4.5). Catalysed by argininosuccinate synthase: Bxe_A0756.
- N-(L-Arginino)succinate => Fumarate. N-(L-Arginino)succinate <=> Fumarate + L-Arginine (R01086, EC 4.3.2.1). Catalysed by argininosuccinate lyase: Bxe_A3415.

Compounds on the reference map, across all species
Ammonia; Pyruvate; L-Glutamate; 2-Oxoglutarate; Oxaloacetate; L-Alanine; Succinate; L-Aspartate; L-Glutamine; Fumarate; L-Asparagine; Citrate; Carbamoyl phosphate; Succinate semialdehyde; 4-Aminobutanoate; D-Glucosamine 6-phosphate; D-Aspartate; N-Carbamoyl-L-aspartate; 2-Oxoglutaramate; N-Acetyl-L-aspartate; 2-Oxosuccinamate; 5-Phosphoribosylamine; N-(L-Arginino)succinate; N6-(1,2-Dicarboxyethyl)-AMP; (S)-1-Pyrroline-5-carboxylate; N-Acetylaspartylglutamate; beta-Citryl-L-glutamate; N-Acetylaspartylglutamylglutamate

Modules complete in this genome
- GABA (gamma-Aminobutyrate) shunt (M00027)

Related pathways
- Glycolysis / Gluconeogenesis; Citrate cycle (TCA cycle); Arginine biosynthesis; Purine metabolism; Pyrimidine metabolism; Glycine, serine and threonine metabolism; Monobactam biosynthesis; Lysine biosynthesis; Arginine and proline metabolism; Histidine metabolism; beta-Alanine metabolism; Cyanoamino acid metabolism; D-Amino acid metabolism; Glutathione metabolism; Amino sugar and nucleotide sugar metabolism; Pyruvate metabolism; Glyoxylate and dicarboxylate metabolism; Butanoate metabolism; C5-Branched dibasic acid metabolism; Nicotinate and nicotinamide metabolism; Pantothenate and CoA biosynthesis; Porphyrin metabolism; Nitrogen metabolism
